Photobacterium_phosphoreum_S49_bc44__testmultiplegenomes.RAST.fbamodel (TheMEMOLab/SalmonMicrobialGenomeAtlas_SMGA): Galactose metabolism
Organism: Photobacterium phosphoreum
8 reactions and 15 genes.
The model file names no subsystems; reactions are grouped by the subsystem or pathway that their identifiers have in BiGG, VMH, KEGG or MetaCyc, so a group may be only a fragment of its pathway.

- ATP + D-Tagatose 6-phosphate ⇌ ADP + H+ + D-Tagatose 1,6-biphosphate in the cytosol_0. ATP:D-tagatose-6-phosphate 1-phosphotransferase (EC 2.7.1.11, 2.7.1.144, 2.7.1.56), encoded by Photobacterium_phosphoreum_S49_bc44__testmultiplegenomes.RAST.CDS.2119 or Photobacterium_phosphoreum_S49_bc44__testmultiplegenomes.RAST.CDS.2120.
- D-Tagatose 1,6-biphosphate ⇌ Glycerone-phosphate + Glyceraldehyde3-phosphate in the cytosol_0. D tagatose 1 6 bisphosphate D glyceraldehyde 3 phosphate lyase glycerone phosphate forming (EC 4.1.2.40), encoded by (Photobacterium_phosphoreum_S49_bc44__testmultiplegenomes.RAST.CDS.3988 or Photobacterium_phosphoreum_S49_bc44__testmultiplegenomes.RAST.CDS.3987) or Photobacterium_phosphoreum_S49_bc44__testmultiplegenomes.RAST.CDS.4206.
- UDP-glucose ⇌ UDP-galactose in the cytosol_0. UDPglucose 4-epimerase (EC 5.1.3.2), encoded by Photobacterium_phosphoreum_S49_bc44__testmultiplegenomes.RAST.CDS.3773 or Photobacterium_phosphoreum_S49_bc44__testmultiplegenomes.RAST.CDS.3387.
- UDP-glucose + D-Galactose 1-phosphate ⇌ UDP-galactose + Glucose-1-phosphate in the cytosol_0. UDPglucose:alpha-D-galactose-1-phosphate uridylyltransferase (EC 2.7.7.12), encoded by Photobacterium_phosphoreum_S49_bc44__testmultiplegenomes.RAST.CDS.3304.
- Dulcose + Protein N-pros-phosphohistidine ⇌ Galactitol 1-phosphate + Protein histidine in the cytosol_0. Protein-N(pai)-phosphohistidine:sugar N(pai)-phosphotransferase (EC 2.7.1.69), encoded by (Photobacterium_phosphoreum_S49_bc44__testmultiplegenomes.RAST.CDS.4113 or Photobacterium_phosphoreum_S49_bc44__testmultiplegenomes.RAST.CDS.2756) or Photobacterium_phosphoreum_S49_bc44__testmultiplegenomes.RAST.CDS.3528.
- H2O + N-Acetyl-D-galactosamine 6-phosphate ⇌ Acetate + D-Galactosamine 6-phosphate in the cytosol_0. N-Acetyl-D-galactosamine 6-phosphate amidohydrolase (EC 3.5.1.25), encoded by Photobacterium_phosphoreum_S49_bc44__testmultiplegenomes.RAST.CDS.4697 or Photobacterium_phosphoreum_S49_bc44__testmultiplegenomes.RAST.CDS.4213.
- ATP + Galactose → ADP + H+ + D-Galactose 1-phosphate in the cytosol_0. ATP:D-galactose 1-phosphotransferase (EC 2.7.1.6), encoded by Photobacterium_phosphoreum_S49_bc44__testmultiplegenomes.RAST.CDS.3305 or Photobacterium_phosphoreum_S49_bc44__testmultiplegenomes.RAST.CDS.3306.
- UTP + D-Galactose 1-phosphate → PPi + UDP-galactose in the cytosol_0. UTP alpha D galactose 1 phosphate uridylyltransferase (EC 2.7.7.10), encoded by Photobacterium_phosphoreum_S49_bc44__testmultiplegenomes.RAST.CDS.3304.

Genes: Photobacterium_phosphoreum_S49_bc44__testmultiplegenomes.RAST.CDS.2119, Photobacterium_phosphoreum_S49_bc44__testmultiplegenomes.RAST.CDS.2120, Photobacterium_phosphoreum_S49_bc44__testmultiplegenomes.RAST.CDS.3773, Photobacterium_phosphoreum_S49_bc44__testmultiplegenomes.RAST.CDS.3387, Photobacterium_phosphoreum_S49_bc44__testmultiplegenomes.RAST.CDS.3988, Photobacterium_phosphoreum_S49_bc44__testmultiplegenomes.RAST.CDS.3987, Photobacterium_phosphoreum_S49_bc44__testmultiplegenomes.RAST.CDS.4206, Photobacterium_phosphoreum_S49_bc44__testmultiplegenomes.RAST.CDS.4113, Photobacterium_phosphoreum_S49_bc44__testmultiplegenomes.RAST.CDS.2756, Photobacterium_phosphoreum_S49_bc44__testmultiplegenomes.RAST.CDS.3528, Photobacterium_phosphoreum_S49_bc44__testmultiplegenomes.RAST.CDS.3304, Photobacterium_phosphoreum_S49_bc44__testmultiplegenomes.RAST.CDS.4697, Photobacterium_phosphoreum_S49_bc44__testmultiplegenomes.RAST.CDS.4213, Photobacterium_phosphoreum_S49_bc44__testmultiplegenomes.RAST.CDS.3305, Photobacterium_phosphoreum_S49_bc44__testmultiplegenomes.RAST.CDS.3306